EMBL GEMs Leptotrichia trevisanii DSM 22070: Transport, Outer Membrane
Organism: Leptotrichia trevisanii DSM 22070
10 reactions and 3 genes.
The model file names no subsystems; reactions are grouped by the subsystem or pathway that their identifiers have in BiGG, VMH, KEGG or MetaCyc, so a group may be only a fragment of its pathway.

- 1,4-alpha-D-glucan [extracellular space] -> 1,4-alpha-D-glucan [periplasm]. 1,4-alpha-D-glucan transport via diffusion (extracellular to periplasm) irreversible (EC 2.4.1.161), encoded by WP_026749077.1.
- 4-Hydroxybenzaldehyde [extracellular space] <-> 4-Hydroxybenzaldehyde [periplasm]. 4-hydroxybenzaldehyde transport via diffusion (extracellular to periplasm), encoded by WP_026747370.1 or WP_026748350.1.
- 4-Hydroxybenzoate [extracellular space] <-> 4-Hydroxybenzoate [periplasm]. 4-Hydroxybenzoate transport (extracellular), encoded by WP_026747370.1 or WP_026748350.1.
- Benzaldehyde [periplasm] <-> Benzaldehyde [extracellular space]. Benzaldehyde transport via diffusion (Extra-organism to periplasm), encoded by WP_026747370.1 or WP_026748350.1.
- Fe-enterobactin [extracellular space] + H+ [periplasm] -> H+ [cytosol] + Fe-enterobactin [periplasm]. Fe-enterobactin transport via ton system (extracellular), no gene assigned.
- Guanine [extracellular space] <-> Guanine [periplasm]. Guanine transport via diffusion (extracellular to periplasm), encoded by WP_026747370.1 or WP_026748350.1.
- KDO(2)-lipid IV(A) [periplasm] -> KDO(2)-lipid IV(A) [extracellular space]. KDO(2)-lipid IV A transport via vector (periplasm to extracellular), no gene assigned.
- Maltose [extracellular space] -> Maltose [periplasm]. MaltoseMaltotriose transport via diffusion (extracellular to periplasm) irreversible, encoded by WP_026749077.1.
- Toluene [extracellular space] <-> Toluene [periplasm]. Toluene  outer membrane porin transport, encoded by WP_026747370.1 or WP_026748350.1.
- Uridine [extracellular space] <-> Uridine [periplasm]. Uridine transport via diffusion (extracellular to periplasm), no gene assigned.